A KEGG organism pathway
Organism: Legionella lansingensis (Prokaryotes > Bacteria > other Gammaproteobacteria > Legionella)
Genes are placed on KEGG's reference pathway by orthology. The organism may not use every step.

## Genes
* htpG (44548918_01130): Class III heat-shock protein HtpG(molecular chaperone) [K04079]
* 44548918_00417: tRNA-Met [K14230]
* 44548918_01021: tRNA-Met [K14230]
* 44548918_02494: tRNA-Met [K14230]
* dnaK (44548918_00557): molecular chaperone DnaK [K04043]
* htpB (44548918_00728): molecular chaperone GroEL [K04077; EC 5.6.1.7]

The pathway described above: Integrated stress response (ISR) signaling pathway - Legionella lansingensis
KEGG pathway llg04156
Class: Cellular Processes > Cell growth and death
